A KEGG organism pathway
Organism: Candida tropicalis (Eukaryotes > Fungi > Ascomycetes > Pichiomycetes)
Derived from the reference map by orthology, which does not show that the pathway is active here.

## Genes
  CTRG_02345: predicted protein [K03657; EC 5.6.2.4]
  CTRG_02080: predicted protein [K10858]
  CTRG_00069: conserved hypothetical protein [K08734]
  CTRG_03593: hypothetical protein [K08737]
  CTRG_03762: hypothetical protein [K08735]
  CTRG_01949: hypothetical protein [K08736]
  CTRG_03715: conserved hypothetical protein [K08739]
  CTRG_01529: activator 1 95 kDa subunit [K10754]
  CTRG_04872: activator 1 41 kDa subunit [K10755]
  CTRG_05466: activator 1 40 kDa subunit [K10756]
  CTRG_01161: activator 1 40 kDa subunit [K10756]
  CTRG_00214: conserved hypothetical protein [K04802]
  CTRG_05280: hypothetical protein [K10746; EC 3.1.-.-]
  CTRG_01108: conserved hypothetical protein [K07466]
  CTRG_01746: conserved hypothetical protein [K10739]
  CTRG_03391: conserved hypothetical protein [K10740]
  CTRG_05098: DNA polymerase delta catalytic subunit [K02327; EC 2.7.7.7]
  CTRG_06077: conserved hypothetical protein [K02328]
  CTRG_04830: conserved hypothetical protein [K03504]
  CTRG_02631: DNA ligase I, mitochondrial precursor [K10747; EC 6.5.1.1, 6.5.1.6, 6.5.1.7]

The pathway described above: Mismatch repair - Candida tropicalis
KEGG pathway ctp03430
Class: Genetic Information Processing > Replication and repair
